Selenocysteinyl-tRNA(Sec) biosynthesis in Nocardia mangyaensis

Class: Aminoacyl-tRNA biosynthesis. Proteins placed by automatic annotation (unreviewed entries).

Sub-pathway: L-seryl-tRNA(Sec) from L-serine and tRNA(Sec)
Step 1 of 1: serine--tRNA ligase (EC 6.1.1.11). Genes: serS (BOX37_00525, A0A1J0VL20)
  tRNA(Ser) + L-serine + ATP = L-seryl-tRNA(Ser) + AMP + diphosphate + H(+) [RHEA:12292]
  tRNA(Sec) + L-serine + ATP = L-seryl-tRNA(Sec) + AMP + diphosphate + H(+) [RHEA:42580]
